Organism: Eucalyptus grandis
Source: MapMan bin assignment (PLAZA 5.0)

Genes assigned to this bin (1):
- LOC104426674 (small nuclear ribonucleoprotein SmD1a)

MapMan bin: RNA processing > pre-mRNA splicing > U1/U2/U4/U5-associated Sm accessory ribonucleoprotein complex > component Sm-D1
Identifier: 16.2.2.2
Parent bin: RNA processing > pre-mRNA splicing > U1/U2/U4/U5-associated Sm accessory ribonucleoprotein complex
